A KEGG organism pathway
Organism: Mycobacterium basiliense (Prokaryotes > Bacteria > Actinomycetota > Mycobacterium)
Projected from a reference pathway through KEGG orthologs, so not all of it need apply to this organism.

Reaction sequence 1 (genes listed for only part of it)
1. Chorismate <=> Isochorismate (R01717, EC 5.4.4.2). Catalysed by isochorismate synthase: dhbC (MB901379_01225).
2. Isochorismate => 2-Succinyl-5-enolpyruvyl-6-hydroxy-3-cyclohexene-1-carboxylate. Isochorismate + 2-Oxoglutarate <=> 2-Succinyl-5-enolpyruvyl-6-hydroxy-3-cyclohexene-1-carboxylate + CO2 (R08165, EC 2.2.1.9). Catalysed by 2-succinyl-5-enolpyruvyl-6-hydroxy-3-cyclohexene-1-carboxylate synthase: menD (MB901379_00771).
3. 2-Succinyl-5-enolpyruvyl-6-hydroxy-3-cyclohexene-1-carboxylate => (1R,6R)-6-Hydroxy-2-succinylcyclohexa-2,4-diene-1-carboxylate. Reaction R08166. No gene is listed for this step.
4. (1R,6R)-6-Hydroxy-2-succinylcyclohexa-2,4-diene-1-carboxylate => 2-Succinylbenzoate. 2-Succinylbenzoate + H2O <=> (1R,6R)-6-Hydroxy-2-succinylcyclohexa-2,4-diene-1-carboxylate (R04031, EC 4.2.1.113). Catalysed by o-succinylbenzoate synthase: catB (MB901379_00769).
5. 2-Succinylbenzoate => 2-Succinylbenzoyl-CoA. ATP + 2-Succinylbenzoate + CoA <=> AMP + Diphosphate + 2-Succinylbenzoyl-CoA (R04030, EC 6.2.1.26). Catalysed by o-succinylbenzoate---CoA ligase: MB901379_00757.
6. 2-Succinylbenzoyl-CoA <=> 1,4-Dihydroxy-2-naphthoyl-CoA. 2-Succinylbenzoyl-CoA <=> 1,4-Dihydroxy-2-naphthoyl-CoA + H2O (R07263, EC 4.1.3.36). Catalysed by naphthoate synthase: menB_2 (MB901379_00764).
7. 1,4-Dihydroxy-2-naphthoyl-CoA => 1,4-Dihydroxy-2-naphthoate. 1,4-Dihydroxy-2-naphthoyl-CoA + H2O <=> 1,4-Dihydroxy-2-naphthoate + CoA (R07262, EC 3.1.2.28). Catalysed by 1,4-dihydroxy-2-naphthoyl-CoA hydrolase: MB901379_02517.
8. 1,4-Dihydroxy-2-naphthoate + all-trans-Polyprenyl diphosphate => Demethylmenaquinol. all-trans-Polyprenyl diphosphate + 1,4-Dihydroxy-2-naphthoate <=> Demethylmenaquinol + Diphosphate + CO2 (R10757, EC 2.5.1.74). Catalysed by 1,4-dihydroxy-2-naphthoate polyprenyltransferase: menA (MB901379_00749).
9. Demethylmenaquinol => Menaquinol. Demethylmenaquinol + S-Adenosyl-L-methionine <=> Menaquinol + S-Adenosyl-L-homocysteine (R09736, EC 2.1.1.163). Catalysed by demethylmenaquinone methyltransferase / 2-methoxy-6-polyprenyl-1,4-benzoquinol methylase: ubiE_1 (MB901379_00777).

Further reactions
* 2,3-Dimethyl-5-phytylquinol <=> gamma-Tocopherol (R07502, EC 5.5.1.24). Catalysed by tocopherol cyclase: MB901379_03072.
* 2-Methyl-6-phytylquinol <=> delta-Tocopherol (R07503, EC 5.5.1.24). Catalysed by tocopherol cyclase: MB901379_03072.
* 6-Geranylgeranyl-2,3-dimethylbenzene-1,4-diol => gamma-Tocotrienol. gamma-Tocotrienol <=> 6-Geranylgeranyl-2,3-dimethylbenzene-1,4-diol (R10624, EC 5.5.1.24). Catalysed by tocopherol cyclase: MB901379_03072.
* 6-Geranylgeranyl-2-methylbenzene-1,4-diol => delta-Tocotrienol. delta-Tocotrienol <=> 6-Geranylgeranyl-2-methylbenzene-1,4-diol (R10623, EC 5.5.1.24). Catalysed by tocopherol cyclase: MB901379_03072.
* 2-Methoxy-6-all-trans-polyprenyl-1,4-benzoquinol => 5-Methoxy-2-methyl-3-(all-trans-polyprenyl)benzene-1,4-diol. S-Adenosyl-L-methionine + 2-Methoxy-6-all-trans-polyprenyl-1,4-benzoquinol <=> S-Adenosyl-L-homocysteine + 5-Methoxy-2-methyl-3-(all-trans-polyprenyl)benzene-1,4-diol (R09737, EC 2.1.1.201). Catalysed by demethylmenaquinone methyltransferase / 2-methoxy-6-polyprenyl-1,4-benzoquinol methylase: ubiE_1.
* Chorismate <=> 4-Hydroxybenzoate. 4-Hydroxybenzoate + Pyruvate <=> Chorismate (R01302, EC 4.1.3.40). Catalysed by chorismate lyase: MB901379_01083, MB901379_01575.
* Phylloquinone => Phylloquinol. Phylloquinone + NADH + H+ <=> Phylloquinol + NAD+ (R03816, EC 1.6.5.2). Catalysed by NAD(P)H dehydrogenase (quinone): MB901379_01523.
* Menaquinone => Menaquinol. Menaquinone + H+ + NADH <=> Menaquinol + NAD+ (R02964, EC 1.6.5.2). Catalysed by NAD(P)H dehydrogenase (quinone): MB901379_01523.
* 2-Polyprenyl-6-methoxy-1,4-benzoquinone + S-Adenosyl-L-methionine <=> 2-Polyprenyl-3-methyl-6-methoxy-1,4-benzoquinone + S-Adenosyl-L-homocysteine (R08774). Catalysed by demethylmenaquinone methyltransferase / 2-methoxy-6-polyprenyl-1,4-benzoquinol methylase: ubiE_1.

This pathway is Ubiquinone and other terpenoid-quinone biosynthesis - Mycobacterium basiliense.
KEGG pathway mbai00130
Class: Metabolism > Metabolism of cofactors and vitamins
